Riboflavin biosynthesis in Maribacter hydrothermalis

Class: Cofactor biosynthesis. Proteins placed by automatic annotation (unreviewed entries).

Sub-pathway: 2-hydroxy-3-oxobutyl phosphate from D-ribulose 5-phosphate
Step 1 of 1: 3,4-dihydroxy-2-butanone-4-phosphate synthase (EC 4.1.99.12). Genes: ribB (A9200_17875, A0A1B7Z6N5)
  D-ribulose 5-phosphate = (2S)-2-hydroxy-3-oxobutyl phosphate + formate + H(+) [RHEA:18457]

Sub-pathway: 5-amino-6-(D-ribitylamino)uracil from GTP
Step 2 of 4: diaminohydroxyphosphoribosylaminopyrimidine deaminase (EC 3.5.4.26); 5-amino-6-(5-phosphoribosylamino)uracil reductase (EC 1.1.1.193). Genes: A9200_03830 (A0A1B7Z901)
  2,5-diamino-6-hydroxy-4-(5-phosphoribosylamino)-pyrimidine + H2O + H(+) = 5-amino-6-(5-phospho-D-ribosylamino)uracil + NH4(+) [RHEA:21868]
  5-amino-6-(5-phospho-D-ribitylamino)uracil + NADP(+) = 5-amino-6-(5-phospho-D-ribosylamino)uracil + NADPH + H(+) [RHEA:17845]

Sub-pathway: riboflavin from 2-hydroxy-3-oxobutyl phosphate and 5-amino-6-(D-ribitylamino)uracil
Step 1 of 2: 6,7-dimethyl-8-ribityllumazine synthase (EC 2.5.1.78). Genes: ribH (A9200_13620, A0A1B7ZDB9)
  (2S)-2-hydroxy-3-oxobutyl phosphate + 5-amino-6-(D-ribitylamino)uracil = 6,7-dimethyl-8-(1-D-ribityl)lumazine + phosphate + 2 H2O + H(+) [RHEA:26152]
